L-isoleucine biosynthesis in Affinibrenneria salicis

Class: Amino-acid biosynthesis. Proteins placed by automatic annotation (unreviewed entries).

Sub-pathway: 2-oxobutanoate from L-threonine
Step 1 of 1: threonine ammonia-lyase (EC 4.3.1.19). Genes: ilvA (FJU30_22075, A0A5J5FSX4)
  L-threonine = 2-oxobutanoate + NH4(+) [RHEA:22108]

Sub-pathway: L-isoleucine from 2-oxobutanoate
Step 1 of 4: acetolactate synthase (EC 2.2.1.6). Genes: FJU30_22095 (A0A5J5FSW9), ilvB (FJU30_01085, A0A5J5G6Z7), ilvN (FJU30_01090, A0A5J5G7D0), ilvI (FJU30_01025, A0A5J5G7G6), ilvN (FJU30_01020, A0A5J5G8L7)
  2 pyruvate + H(+) = (2S)-2-acetolactate + CO2 [RHEA:25249]
Step 2 of 4: ketol-acid reductoisomerase (NADP(+)) (EC 1.1.1.86); ketol-acid reductoisomerase [NAD(P)(+)] (EC 1.1.1.383). Genes: ilvC (FJU30_22060, A0A5J5FTB9)
  (2R)-2,3-dihydroxy-3-methylbutanoate + NADP(+) = (2S)-2-acetolactate + NADPH + H(+) [RHEA:22068]
  (2R,3R)-2,3-dihydroxy-3-methylpentanoate + NADP(+) = (S)-2-ethyl-2-hydroxy-3-oxobutanoate + NADPH + H(+) [RHEA:13493]
Step 3 of 4: dihydroxy-acid dehydratase (EC 4.2.1.9). Genes: ilvD (FJU30_22080, A0A5J5FTL5), ilvD (FJU30_01970, A0A5J5G744)
  (2R,3R)-2,3-dihydroxy-3-methylpentanoate = (S)-3-methyl-2-oxopentanoate + H2O [RHEA:27694]
  (2R)-2,3-dihydroxy-3-methylbutanoate = 3-methyl-2-oxobutanoate + H2O [RHEA:24809]
Step 4 of 4: branched-chain-amino-acid transaminase (EC 2.6.1.42). Genes: ilvE (FJU30_22085, A0A5J5FSR7)
  L-valine + 2-oxoglutarate = 3-methyl-2-oxobutanoate + L-glutamate [RHEA:24813]
  L-leucine + 2-oxoglutarate = 4-methyl-2-oxopentanoate + L-glutamate [RHEA:18321]
  L-isoleucine + 2-oxoglutarate = (S)-3-methyl-2-oxopentanoate + L-glutamate [RHEA:24801]
